Alanine and Aspartate Metabolism in Asanoa ishikariensis DSM 44718
Subsystem of EMBL GEMs Asanoa ishikariensis DSM 44718, a genome-scale metabolic model of Asanoa ishikariensis DSM 44718. It holds 8 reactions and 15 genes.
The model file names no subsystems; reactions are grouped by the subsystem or pathway that their identifiers have in BiGG, VMH, KEGG or MetaCyc, so a group may be only a fragment of its pathway.

- L-Alanine <-> D-Alanine in the cytosol. Alanine racemase (EC 5.1.1.1), encoded by WP_090788030.1.
- D-Alanine + FAD + H2O -> FADH2 + Ammonium + Pyruvate in the cytosol. D-Amino acid dehydrogenase (EC 1.4.99.1), encoded by WP_090789319.1.
- 2-Oxoglutarate + L-Alanine <-> L-Glutamate + Pyruvate in the cytosol. L-alanine transaminase (EC 2.6.1.2), encoded by WP_090790111.1 or WP_090799437.1 or WP_090803306.1.
- 2-Oxoglutarate + L-Aspartate <-> L-Glutamate + Oxaloacetate in the cytosol. Aspartate transaminase (EC 2.6.1.1), encoded by WP_090786165.1 or WP_090788233.1 or WP_090790586.1 or WP_090790908.1 or WP_090792460.1 or WP_090798717.1 or WP_090799437.1 or WP_090803306.1.
- L-Asparagine + H2O -> L-Aspartate + Ammonium in the periplasm. L-asparaginase (EC 3.5.1.38), encoded by WP_090787583.1.
- L-Asparagine + H2O -> L-Aspartate + Ammonium in the cytosol. L-asparaginase (EC 3.5.1.38), encoded by WP_090787583.1.
- L-Aspartate + ATP + L-Glutamine + H2O -> AMP + L-Asparagine + L-Glutamate + H+ + Diphosphate in the cytosol. Asparagine synthase (glutamine-hydrolysing) (EC 6.3.5.4), encoded by WP_090787720.1 or WP_090800950.1.
- L-Aspartate + H2O + O2 -> Hydrogen peroxide + Ammonium + Oxaloacetate in the cytosol. L-aspartate oxidase (EC 1.4.3.2), encoded by WP_090804359.1.